AGORA2 Eggerthella sinensis DSM 16107: Aminosugar metabolism
Organism: Eggerthella sinensis DSM 16107
14 reactions and 14 genes.

1. Hexosaminidase, EC 3.2.1.52
   N,N-diacetylchitobiose + H2O <-> 2 N-acetyl-D-glucosamine  (cytosol)
   Genes: C1876_RS16615
   MetaNetX MNXR5635

2. N-acetylmannosamine 6-phosphate epimerase, EC 5.1.3.9
   N-acetyl-D-mannosamine 6-phosphate(2-) <-> N-acetyl-D-glucosamine 6-phosphate(2-)  (cytosol)
   Genes: C1876_RS13110
   MetaNetX MNXR81674

3. N-Acetylglucosamine-6-Phosphate Deacetylase, EC 3.5.1.25
   N-acetyl-D-glucosamine 6-phosphate(2-) + H2O -> Acetate + D-Glucosamine 6-phosphate  (cytosol)
   Genes: nagA [C1876_RS13100]
   Rhea 22939; KEGG R02059; MetaNetX MNXR95528

4. Glucosamine-6-Phosphate Deaminase, EC 3.5.99.6
   D-Glucosamine 6-phosphate + H2O -> D-Fructose 6-phosphate + Ammonium  (cytosol)
   Genes: nagB [C1876_RS13095]
   Rhea 12175; KEGG R00765; MetaNetX MNXR99905

5. Glutamine-Fructose-6-Phosphate Transaminase, EC 2.6.1.16
   D-Fructose 6-phosphate + L-glutamine -> D-Glucosamine 6-phosphate + L-glutamate  (cytosol)
   Genes: glmS [C1876_RS05875]
   MetaNetX MNXR100107

6. UDP-N-Acetylglucosamine Diphosphorylase, EC 2.7.7.23
   N-Acetyl-D-glucosamine 1-phosphate + H+ + UTP -> Diphosphate + UDP-N-acetyl-alpha-D-glucosamine(2-)  (cytosol)
   Genes: glmU [C1876_RS08885] and glmU [C1876_RS08885]
   MetaNetX MNXR105033

7. UDP-N-acetylglucosamine 2-epimerase, EC 5.1.3.14
   UDP-N-acetyl-alpha-D-glucosamine(2-) <-> UDP-N-acetyl-D-mannosamine  (cytosol)
   Genes: wecB [C1876_RS08105] or C1876_RS15885 or wecB [C1876_RS15995]
   MetaNetX MNXR55976

8. beta-1,4-N-acetylmannosaminyltransferase, EC 2.4.1.187
   UDP-N-acetyl-D-mannosamine + Undecaprenyl diphospho N-acetyl-glucosamine <-> N-Acetyl-beta-D-mannosaminyl-1,4-N-acetyl-D- glucosaminyldiphosphoundecaprenol + H+ + UDP  (cytosol)
   MetaNetX MNXR71097

9. UDP-N-acetyl-D-glucosamine 2-epimerase (Hydrolysis), EC 3.2.1.183, 5.1.3.14, 5.1.3.7
   H2O + UDP-N-acetyl-alpha-D-glucosamine(2-) <-> N-acetyl-D-mannosamine + H+ + UDP  (cytosol)
   Genes: wecB [C1876_RS15995] or wecB [C1876_RS08105] or C1876_RS15885
   KEGG R00414; MetaNetX MNXR105025

10. N-acetylneuraminate synthase, EC 2.5.1.56, 4.1.3.19
   N-acetyl-D-mannosamine + H2O + Phosphoenolpyruvate -> N-acetylneuraminate + phosphate  (cytosol)
   Genes: pseI [C1876_RS15960]
   MetaNetX MNXR26433

11. CMP Sialic Acid Synthase, EC 2.7.7.43
   N-acetylneuraminate + CTP -> CMP-N-acetyl-beta-neuraminate(2-) + Diphosphate  (cytosol)
   Genes: pseF [C1876_RS15965]
   MetaNetX MNXR68555

12. UDP-N-Acetylglucosamine 4-Epimerase, EC 5.1.3.7
   UDP-N-acetyl-alpha-D-glucosamine(2-) <-> UDP-N-acetyl-D-galactosamine(2-)  (cytosol)
   Genes: C1876_RS15950 or galE [C1876_RS02695]
   MetaNetX MNXR55978

13. UDP-N-acetylglucosamine 1-carboxyvinyltransferase (EC 2.5.1.7)
   Phosphoenolpyruvate + UDP-N-acetyl-alpha-D-glucosamine(2-) <-> phosphate + UDP-N-acetyl-3-O-(1-carboxyvinyl)-D-glucosamine  (cytosol)
   Genes: murA [C1876_RS13425]
   MetaNetX MNXR55980

14. UDPgalactopyranose mutase, EC 5.4.99.9
   UDP-D-galactose(2-) -> UDP-D-galacto-1,4-furanose  (cytosol)
   Genes: glf [C1876_RS14435]
   MetaNetX MNXR55999

Genes: pseI, nagA, C1876_RS16615, C1876_RS13110, pseF, nagB, glmS, wecB, C1876_RS15885, C1876_RS15950, galE, murA, glmU, glf